A KEGG organism pathway
Organism: Shewanella baltica OS195 (Prokaryotes > Bacteria > other Gammaproteobacteria > Shewanella)
The steps and any description are KEGG's general ones. This genome's genes are matched to them by orthology.

[Reaction sequence 1]
1. Pyruvate + Thiamin diphosphate => 2-(alpha-Hydroxyethyl)thiamine diphosphate. Pyruvate + Thiamin diphosphate <=> 2-(alpha-Hydroxyethyl)thiamine diphosphate + CO2 (R00014, EC 1.2.4.1). Catalysed by pyruvate dehydrogenase E1 component: Sbal195_4054.
2. 2-(alpha-Hydroxyethyl)thiamine diphosphate + Enzyme N6-(lipoyl)lysine <=> [Dihydrolipoyllysine-residue acetyltransferase] S-acetyldihydrolipoyllysine + Thiamin diphosphate (R03270, EC 1.2.4.1). Catalysed by pyruvate dehydrogenase E1 component: Sbal195_4054.
3. [Dihydrolipoyllysine-residue acetyltransferase] S-acetyldihydrolipoyllysine <=> Acetyl-CoA + Enzyme N6-(dihydrolipoyl)lysine. Acetyl-CoA + Enzyme N6-(dihydrolipoyl)lysine <=> CoA + [Dihydrolipoyllysine-residue acetyltransferase] S-acetyldihydrolipoyllysine (R02569, EC 2.3.1.12). Catalysed by pyruvate dehydrogenase E2 component (dihydrolipoyllysine-residue acetyltransferase): Sbal195_4053.
  Alternative to steps 1-3: Pyruvate => Acetyl-CoA. Pyruvate + CoA + NAD+ <=> Acetyl-CoA + CO2 + NADH + H+ (R00209, EC 1.2.1.104). Catalysed by pyruvate dehydrogenase E1 component: Sbal195_4054; dihydrolipoyl dehydrogenase: Sbal195_4052; pyruvate dehydrogenase E2 component (dihydrolipoyllysine-residue acetyltransferase): Sbal195_4053.
4. Enzyme N6-(dihydrolipoyl)lysine <=> Enzyme N6-(lipoyl)lysine. Enzyme N6-(dihydrolipoyl)lysine + NAD+ <=> Enzyme N6-(lipoyl)lysine + NADH + H+ (R07618, EC 1.8.1.4). Catalysed by dihydrolipoyl dehydrogenase: Sbal195_4052.

[Reaction sequence 2]
1. Acetyl-CoA <=> Acetyl phosphate. Acetyl-CoA + Orthophosphate <=> CoA + Acetyl phosphate (R00230, EC 2.3.1.8). Catalysed by phosphate acetyltransferase: Sbal195_2773.
2. Acetyl phosphate <=> Acetate. ATP + Acetate <=> ADP + Acetyl phosphate (R00315, EC 2.7.2.1). Catalysed by acetate kinase: Sbal195_2772.

[Reaction sequence 3]
1. Phosphoenolpyruvate + CO2 => Oxaloacetate. Orthophosphate + Oxaloacetate <=> H2O + Phosphoenolpyruvate + CO2 (R00345, EC 4.1.1.31). Catalysed by phosphoenolpyruvate carboxylase: Sbal195_4214.
2. Oxaloacetate <=> (S)-Malate. (S)-Malate + NAD+ <=> Oxaloacetate + NADH + H+ (R00342, EC 1.1.1.37). Catalysed by malate dehydrogenase: Sbal195_3809.

[Further reactions]
  (S)-Malate <=> Pyruvate + CO2. (S)-Malate + NADP+ <=> Pyruvate + CO2 + NADPH + H+ (R00216, EC 1.1.1.40). Catalysed by malate dehydrogenase (oxaloacetate-decarboxylating)(NADP+): Sbal195_0499.
  Pyruvate <=> Phosphoenolpyruvate. ATP + Pyruvate + H2O <=> AMP + Phosphoenolpyruvate + Orthophosphate (R00199, EC 2.7.9.2). Catalysed by pyruvate, water dikinase: Sbal195_2601.
  Phosphoenolpyruvate => Pyruvate. ATP + Pyruvate <=> ADP + Phosphoenolpyruvate (R00200, EC 2.7.1.40). Catalysed by pyruvate kinase: Sbal195_2173.
  Acetyl phosphate => Acetate. Acetyl phosphate + H2O <=> Acetate + Orthophosphate (R00317, EC 3.6.1.7). Catalysed by acylphosphatase: Sbal195_2513.
  Acetyl-CoA + Formate <=> Pyruvate. Acetyl-CoA + Formate <=> CoA + Pyruvate (R00212, EC 2.3.1.54). Catalysed by formate C-acetyltransferase: Sbal195_2769.
  Acetate <=> Acetyl adenylate. ATP + Acetate <=> Diphosphate + Acetyl adenylate (R00316, EC 6.2.1.1). Catalysed by acetyl-CoA synthetase: Sbal195_1791.
  Acetyl adenylate <=> Acetyl-CoA. Acetyl adenylate + CoA <=> AMP + Acetyl-CoA (R00236, EC 6.2.1.1). Catalysed by acetyl-CoA synthetase: Sbal195_1791.
  Acetyl-CoA => Acetoacetyl-CoA. 2 Acetyl-CoA <=> CoA + Acetoacetyl-CoA (R00238, EC 2.3.1.9). Catalysed by acetyl-CoA C-acetyltransferase: Sbal195_1525.
  Acetyl-CoA => (S)-Malate. (S)-Malate + CoA <=> Acetyl-CoA + H2O + Glyoxylate (R00472, EC 2.3.3.9). Catalysed by malate synthase: Sbal195_1343.
  (S)-Malate <=> Pyruvate. (S)-Malate + NAD+ <=> Pyruvate + CO2 + NADH + H+ (R00214, EC 1.1.1.38). Catalysed by malate dehydrogenase (oxaloacetate-decarboxylating): Sbal195_3757.
  Acetyl-CoA => Malonyl-CoA. ATP + Acetyl-CoA + HCO3- <=> ADP + Orthophosphate + Malonyl-CoA (R00742, EC 6.4.1.2). Catalysed by acetyl-CoA carboxylase biotin carboxyl carrier protein: Sbal195_3981.
  Acetyl-CoA => alpha-Isopropylmalate. alpha-Isopropylmalate + CoA <=> Acetyl-CoA + 3-Methyl-2-oxobutanoic acid + H2O (R01213, EC 2.3.3.13). Catalysed by 2-isopropylmalate synthase: Sbal195_0397.
  (R)-Lactate => Pyruvate. (R)-Lactate + Acceptor <=> Pyruvate + Reduced acceptor (R00297, EC 1.1.99.6). Catalysed by D-lactate dehydrogenase: Sbal195_1376.
  (R)-Lactate <=> Pyruvate. (R)-Lactate + NAD+ <=> Pyruvate + NADH + H+ (R00704, EC 1.1.1.28). Catalysed by D-lactate dehydrogenase: Sbal195_3629.
  Oxaloacetate <=> Phosphoenolpyruvate. ATP + Oxaloacetate <=> ADP + Phosphoenolpyruvate + CO2 (R00341, EC 4.1.1.49). Catalysed by phosphoenolpyruvate carboxykinase (ATP): Sbal195_0149.
  Phosphoenolpyruvate => Pyruvate. Nucleoside triphosphate + Pyruvate <=> NDP + Phosphoenolpyruvate (R02320, EC 2.7.1.40). Catalysed by pyruvate kinase: Sbal195_2173.
  Oxaloacetate => Pyruvate. Oxaloacetate + 2 Sodium cation <=> Pyruvate + CO2 + 2 Sodium cation (R12212, EC 7.2.4.2). Catalysed by oxaloacetate decarboxylase (Na+ extruding) subunit alpha: Sbal195_1126; oxaloacetate decarboxylase (Na+ extruding) subunit gamma: Sbal195_1125; carboxybiotin decarboxylase: Sbal195_1127.
  (S)-Malate <=> Fumarate. (S)-Malate <=> Fumarate + H2O (R01082, EC 4.2.1.2). Catalysed by fumarate hydratase, class I: Sbal195_1951; fumarate hydratase, class II: Sbal195_0537.
  Fumarate => Succinate. Quinone + Succinate <=> Hydroquinone + Fumarate (R02164, EC 1.3.5.1). Catalysed by succinate dehydrogenase flavoprotein subunit: Sbal195_0642, Sbal195_4076; succinate dehydrogenase iron-sulfur subunit: Sbal195_0641, Sbal195_4075; succinate dehydrogenase subunit C: Sbal195_0643, Sbal195_4077, Sbal195_4078.
  Fumarate => Succinate. Succinate + 2 Ferricytochrome c <=> Fumarate + 2 Ferrocytochrome c (R13137, EC 1.3.2.4). Catalysed by fumarate reductase (cytochrome): Sbal195_3628.
  Acetaldehyde <=> Acetyl-CoA. Acetaldehyde + CoA + NAD+ <=> Acetyl-CoA + NADH + H+ (R00228, EC 1.2.1.10). Catalysed by acetaldehyde dehydrogenase / alcohol dehydrogenase: Sbal195_1955.
  Acetaldehyde <=> Acetate. Acetaldehyde + NADP+ + H2O <=> Acetate + NADPH + H+ (R00711, EC 1.2.1.-). Catalysed by aldehyde dehydrogenase: Sbal195_0251.
  Ethanol <=> Acetaldehyde. Ethanol + NAD+ <=> Acetaldehyde + NADH + H+ (R00754, EC 1.1.1.1). Catalysed by S-(hydroxymethyl)glutathione dehydrogenase / alcohol dehydrogenase: Sbal195_2526; acetaldehyde dehydrogenase / alcohol dehydrogenase: Sbal195_1955; alcohol dehydrogenase: Sbal195_1348.
  (R)-S-Lactoylglutathione => (R)-Lactate. (R)-S-Lactoylglutathione + H2O <=> Glutathione + (R)-Lactate (R01736, EC 3.1.2.6). Catalysed by hydroxyacylglutathione hydrolase: Sbal195_2059, Sbal195_2827.
  (R)-S-Lactoylglutathione <=> Methylglyoxal. (R)-S-Lactoylglutathione <=> Glutathione + Methylglyoxal (R02530, EC 4.4.1.5). Catalysed by lactoylglutathione lyase: Sbal195_2104.

[Compounds on the reference map, across all species]
Pyruvate; Acetyl-CoA; Acetate; Oxaloacetate; Succinate; Formate; Thiamin diphosphate; Phosphoenolpyruvate; Malonyl-CoA; Acetaldehyde; Fumarate; (S)-Malate; (S)-Lactate; Acetyl phosphate; (R)-Lactate; Acetoacetyl-CoA; (S)-Lactaldehyde; Ethanol; Methylglyoxal; (R)-Lactaldehyde; (R)-2-Hydroxybutane-1,2,4-tricarboxylate; (R)-2-Ethylmalate; alpha-Isopropylmalate; Acetylenedicarboxylate; (R)-S-Lactoylglutathione; 2-Hydroxyethylenedicarboxylate; 2-(alpha-Hydroxyethyl)thiamine diphosphate; Acetyl adenylate; 2-Propylmalate; Enzyme N6-(lipoyl)lysine; Enzyme N6-(dihydrolipoyl)lysine; [Dihydrolipoyllysine-residue acetyltransferase] S-acetyldihydrolipoyllysine

The pathway described above: Pyruvate metabolism - Shewanella baltica OS195
KEGG pathway sbn00620
Class: Metabolism > Carbohydrate metabolism

[Modules complete in this genome]
  Phosphate acetyltransferase-acetate kinase pathway, acetyl-CoA => acetate (M00579)
  CAM (Crassulacean acid metabolism), dark (M00168)
  Pyruvate oxidation, pyruvate => acetyl-CoA (M00307)

[Related pathways]
  Glycolysis / Gluconeogenesis; Citrate cycle (TCA cycle); Fatty acid biosynthesis; Alanine, aspartate and glutamate metabolism; Glycine, serine and threonine metabolism; Valine, leucine and isoleucine biosynthesis; Lysine biosynthesis; Glyoxylate and dicarboxylate metabolism; Propanoate metabolism; Butanoate metabolism; Nicotinate and nicotinamide metabolism
